Organism: Paraburkholderia phenazinium. Proteins placed by automatic annotation (unreviewed entries).

Member: carnitine 3-dehydrogenase (EC 1.1.1.108). Genes: SAMN05444165_2165 (A0A1N6IH42)
  carnitine + NAD(+) = 3-dehydrocarnitine + NADH + H(+) [RHEA:19265]

Pathway: carnitine metabolism (amine and polyamine metabolism) in Paraburkholderia phenazinium.
